C4 photosynthetic carbon assimilation cycle, PEPCK type

Organism: Solanum melongena
Source: EggplantCyc enzyme list, placed on PMN pathways by enzyme name (computationally predicted pathway/genome database)

Identifier: PWY-7117
Synonyms: C4 photosynthesis, PEPCK type
Pathway class: Photosynthesis
Expected taxonomic range: Magnoliopsida; Poaceae
Expected taxonomic range: Poaceae
References: PMID 17337522, 8215437, 20188622

Summary (from the reference record of this pathway):
RUBISCO (ribulose bisphosphate carboxylase/oxygenase) has both carboxylase (photosynthetic CO2 fixation) and oxygenase (photorespiration) activities. The carboxylase activity requires high CO2/O2 ratio to fix CO2, whereas the oxygenase activity acts at a decreased CO2/O2 ratio. At the time when RUBISCO first evolved, atmospheric CO2 concentration was very high and favored its carboxylase activity. However, later in evolution, atmospheric O2 began to rise and RUBISCO's oxygenase activity increased while carboxylase activity decreased. At current CO2 levels, photorespiration can reduce photosynthesis by more than 40%. C4 plants have evolved to respond to lowered CO2 level. The C4 photosynthetic carbon assimilation cycle depends on a specific Kranz anatomy to transport CO2 from the mesophyll cells to bundle sheath cells via C4 acids. Once inside the bundle sheath cells, CO2 is released from the C4 acids and thus generates a much higher concentration of CO2 to achieve a suppression of photorespiration and maximization of photosynthesis. There are at least three variations of the C4 photosynthetic carbon assimilation cycle in plants, namely the NADP-ME, NAD-ME, or PEPCK type. The major difference between the NADP- and NAD-ME types is the cosubstrate (NADP v.s. NAD) used by the malic enzyme that releases CO2 from malate. The PEPCK type employs a phosphoenolpyruvate carboxykinase to release CO2 from the C4 acid oxaloacetate (OAA). Depicted here is the PEPCK (phosphoenolpyruvate carboxykinase) variant. Note that the pathway spans two cell types, mesophyll and bundle sheath. The initial CO2 fixation occurs in the mesophyll cells in the form of OAA which is subsequently converted to aspartate. Aspartate enters the bundle sheath cells and is converted to back to OAA. Inside the bundle sheathe cells CO2 is released from OAA by PEPCK. Pyruvate reenters the mesophyll cells and replenishes phosphoenolpyruvate. While not all OAAs initially formed in the mesophyll cells following carbon fixation are converted to aspartate. Some are converted to malate. Malate enters the bundle sheath cells and releases CO2 by a malic enzyme, similar to the NAD-ME C4 pathway. The major reason for a NAD-ME portion of C4 pathway in the PEPCK type is to provide NADH in the bundle sheath cells [PMID 20188622]. NADH can be used for the production of ATP that is required to drive the PEPCK reaction.

Reaction steps:
1. pyruvate + L-glutamate <=> L-alanine + 2-oxoglutarate (EC 2.6.1.2; ALANINE-AMINOTRANSFERASE-RXN)
   no enzyme is linked to this step in the database
   follows step 3
2. L-alanine => L-alanine [out] (TRANS-RXN-399)
   no enzyme is linked to this step in the database
3. 2-oxoglutarate + L-alanine <=> L-glutamate + pyruvate (EC 2.6.1.2; RXN-13698)
   no enzyme is linked to this step in the database
   follows step 1
4. pyruvate + phosphate + ATP <=> H+ + phosphoenolpyruvate + AMP + diphosphate (EC 2.7.9.1; PYRUVATEORTHOPHOSPHATE-DIKINASE-RXN)
   enzyme: pyruvate phosphate dikinase, encoded by SME2.5_05393.1_G00002.1
5. phosphoenolpyruvate => phosphoenolpyruvate [out] (TRANS-RXN-400)
   no enzyme is linked to this step in the database
6. phosphoenolpyruvate + hydrogen carbonate => phosphate + oxaloacetate (EC 4.1.1.31; PEPCARBOX-RXN)
   enzyme: phosphoenolpyruvate carboxylase, encoded by SME2.5_13003.1_G00001.1, SME2.5_02824.1_G00003.1, SME2.5_24999.1_G00001.1, SME2.5_03722.1_G00005.1, SME2.5_04646.1_G00003.1, SME2.5_00502.1_G00014.1, SME2.5_11181.1_G00001.1
   follows step 4
7. oxaloacetate + L-glutamate <=> L-aspartate + 2-oxoglutarate (EC 2.6.1.1; ASPAMINOTRANS-RXN)
   enzyme: aspartate transaminase, encoded by SME2.5_01892.1_G00001.1, SME2.5_15900.1_G00002.1, SME2.5_17600.1_G00002.1, SME2.5_31079.1_G00001.1, SME2.5_31219.1_G00001.1, SME2.5_00423.1_G00005.1, SME2.5_05064.1_G00006.1, SME2.5_05918.1_G00003.1, SME2.5_06183.1_G00003.1, SME2.5_07498.1_G00004.1, SME2.5_01332.1_G00008.1
   follows step 9
8. L-aspartate => L-aspartate [out] (TRANS-RXN-373)
   no enzyme is linked to this step in the database
9. L-aspartate + 2-oxoglutarate <=> L-glutamate + oxaloacetate (EC 2.6.1.1; RXN-13697)
   no enzyme is linked to this step in the database
   follows step 7
10. H+ + NADPH + oxaloacetate <=> (S)-malate + NADP+ (EC 1.1.1.82; MALATE-DEHYDROGENASE-NADP+-RXN)
   enzyme: malate dehydrogenase (NADP), encoded by SME2.5_00142.1_G00014.1, SME2.5_03009.1_G00003.1, SME2.5_04067.1_G00002.1, SME2.5_00372.1_G00015.1, SME2.5_00646.1_G00020.1, SME2.5_01319.1_G00010.1
   follows step 6
11. (S)-malate => (S)-malate [out] (TRANS-RXN-374)
   no enzyme is linked to this step in the database
12. (S)-malate + NADP+ => pyruvate + CO2 + NADPH (EC 1.1.1.40; MALIC-NADP-RXN)
   enzyme: malate dehydrogenase, encoded by SME2.5_00057.1_G00019.1, SME2.5_00142.1_G00014.1, SME2.5_03009.1_G00003.1, SME2.5_03383.1_G00002.1, SME2.5_03551.1_G00005.1, SME2.5_03899.1_G00003.1, SME2.5_04067.1_G00002.1, SME2.5_00372.1_G00015.1, SME2.5_00555.1_G00008.1, SME2.5_00646.1_G00020.1, SME2.5_00669.1_G00008.1, SME2.5_07574.1_G00004.1, SME2.5_01319.1_G00010.1
   follows step 10
13. oxaloacetate + ATP <=> CO2 + phosphoenolpyruvate + ADP (EC 4.1.1.49; PEPCARBOXYKIN-RXN)
   enzyme: phosphoenolpyruvate carboxykinase (ATP), encoded by SME2.5_30178.1_G00001.1, SME2.5_00396.1_G00003.1, SME2.5_06296.1_G00001.1, SME2.5_01284.1_G00014.1
   follows step 9, 6
14. CO2 + H2O <=> hydrogen carbonate + H+ (EC 4.2.1.1; RXN0-5224)
   enzyme: carbonic anhydrase, encoded by SME2.5_01906.1_G00011.1, SME2.5_02176.1_G00010.1, SME2.5_02386.1_G00003.1, SME2.5_02627.1_G00005.1, SME2.5_03906.1_G00009.1, SME2.5_03906.1_G00010.1, SME2.5_00299.1_G00008.1, SME2.5_04517.1_G00002.1, SME2.5_00512.1_G00007.1, SME2.5_01375.1_G00005.1, SME2.5_00011.1_G00034.1
   follows step 12

Genes (47): SME2.5_05393.1_G00002.1, SME2.5_13003.1_G00001.1, SME2.5_02824.1_G00003.1, SME2.5_24999.1_G00001.1, SME2.5_03722.1_G00005.1, SME2.5_04646.1_G00003.1, SME2.5_00502.1_G00014.1, SME2.5_11181.1_G00001.1, SME2.5_01892.1_G00001.1, SME2.5_15900.1_G00002.1, SME2.5_17600.1_G00002.1, SME2.5_31079.1_G00001.1, SME2.5_31219.1_G00001.1, SME2.5_00423.1_G00005.1, SME2.5_05064.1_G00006.1, SME2.5_05918.1_G00003.1, SME2.5_06183.1_G00003.1, SME2.5_07498.1_G00004.1, SME2.5_01332.1_G00008.1, SME2.5_00142.1_G00014.1, SME2.5_03009.1_G00003.1, SME2.5_04067.1_G00002.1, SME2.5_00372.1_G00015.1, SME2.5_00646.1_G00020.1, SME2.5_01319.1_G00010.1, SME2.5_00057.1_G00019.1, SME2.5_03383.1_G00002.1, SME2.5_03551.1_G00005.1, SME2.5_03899.1_G00003.1, SME2.5_00555.1_G00008.1, SME2.5_00669.1_G00008.1, SME2.5_07574.1_G00004.1, SME2.5_30178.1_G00001.1, SME2.5_00396.1_G00003.1, SME2.5_06296.1_G00001.1, SME2.5_01284.1_G00014.1, SME2.5_01906.1_G00011.1, SME2.5_02176.1_G00010.1, SME2.5_02386.1_G00003.1, SME2.5_02627.1_G00005.1, SME2.5_03906.1_G00009.1, SME2.5_03906.1_G00010.1, SME2.5_00299.1_G00008.1, SME2.5_04517.1_G00002.1, SME2.5_00512.1_G00007.1, SME2.5_01375.1_G00005.1, SME2.5_00011.1_G00034.1
